# Sulfur relay system - Lacinutrix venerupis
KEGG pathway lvn04122
Organism: Lacinutrix venerupis (Prokaryotes > Bacteria > Bacteroidota > Lacinutrix)
The steps and any description are KEGG's general ones. This genome's genes are matched to them by orthology.
Class: Genetic Information Processing > Folding, sorting and degradation

## Interactions and regulation (reference wiring, genes placed by orthology)
BWR22_07615 [iscS] activates BWR22_07940 [TST].

## Genes
BWR22_07615: cysteine desulfurase [K04487; EC 2.8.1.7]
BWR22_07940: sulfurtransferase [K01011; EC 2.8.1.1, 2.8.1.2]
BWR22_05895: tRNA 2-thiouridine(34) synthase MnmA [K00566; EC 2.8.1.13]
